Carbohydrate metabolism > nucleotide sugar biosynthesis > UDP-D-galacturonic acid biosynthesis > salvage biosynthesis
Gossypium hirsutum, MapMan bin assignment (PLAZA 5.0)

Identifier: 3.13.4.2
Parent bin: Carbohydrate metabolism > nucleotide sugar biosynthesis > UDP-D-galacturonic acid biosynthesis
Child terms with annotated genes: Carbohydrate metabolism > nucleotide sugar biosynthesis > UDP-D-galacturonic acid biosynthesis > salvage biosynthesis > galacturonokinase (2)

Carbohydrate metabolism > nucleotide sugar biosynthesis > UDP-D-galacturonic acid biosynthesis > salvage biosynthesis > galacturonokinase (2):
Gohir.A05G001766, Gohir.D05G002100
